Organism: Aspergillus uvarum CBS 121591. Proteins placed by automatic annotation (unreviewed entries).

Member: enoyl-CoA hydratase 2 (EC 4.2.1.119); (3R)-hydroxyacyl-CoA dehydrogenase (EC 1.1.1.n12). Genes: BO82DRAFT_314869 (A0A319C346)
  a (3R)-3-hydroxyacyl-CoA = a (2E)-enoyl-CoA + H2O [RHEA:26526]
  a (3R)-3-hydroxyacyl-CoA + NAD(+) = a 3-oxoacyl-CoA + NADH + H(+) [RHEA:32711]
Other members. Genes: BO82DRAFT_336384 (A0A319CB11)

Pathway: fatty acid beta-oxidation (lipid metabolism) in Aspergillus uvarum CBS 121591.
